EMBL GEMs Streptomyces flavidovirens DSM 40150: Other Amino Acid Metabolism
Organism: Streptomyces flavidovirens DSM 40150
3 reactions and 5 genes.
The model file names no subsystems; reactions are grouped by the subsystem or pathway that their identifiers have in BiGG, VMH, KEGG or MetaCyc, so a group may be only a fragment of its pathway.

reaction | equation | compartment | EC | gene rule | PMID
Choline dehydrogenase | Choline + Nicotinamide adenine dinucleotide => Betaine aldehyde + H+ + Nicotinamide adenine dinucleotide - reduced | cytosol | 1.1.1.1 | WP_028812268.1 or WP_028812652.1 | -
D amino acid oxidase | D-Alanine + H2O + O2 => Hydrogen peroxide + Ammonium + Pyruvate | cytosol | 1.4.3.3 | WP_028815561.1 or WP_037647475.1 | -
G glutamyltransferase | L-Alanine + Reduced glutathione => Cys-Gly + 5 L Glutamyl L alanine | cytosol | 2.3.2.2 | WP_028812961.1 | -